L-lysine biosynthesis via DAP pathway in Aeromicrobium camelliae

Class: Amino-acid biosynthesis. Proteins placed by automatic annotation (unreviewed entries).

Sub-pathway: (S)-tetrahydrodipicolinate from L-aspartate
Step 1 of 4: aspartate kinase (EC 2.7.2.4). Genes: EHW97_04140 (A0A3N6ZFL5)
  L-aspartate + ATP = 4-phospho-L-aspartate + ADP [RHEA:23776]
Step 2 of 4: aspartate-semialdehyde dehydrogenase (EC 1.2.1.11). Genes: asd (EHW97_04135, A0A3N6WNM8)
  L-aspartate 4-semialdehyde + phosphate + NADP(+) = 4-phospho-L-aspartate + NADPH + H(+) [RHEA:24284]
Step 3 of 4: 4-hydroxy-tetrahydrodipicolinate synthase (EC 4.3.3.7). Genes: dapA (EHW97_06620, A0A3N6ZEE0)
  L-aspartate 4-semialdehyde + pyruvate = (2S,4S)-4-hydroxy-2,3,4,5-tetrahydrodipicolinate + H2O + H(+) [RHEA:34171]
Step 4 of 4: 4-hydroxy-tetrahydrodipicolinate reductase (EC 1.17.1.8). Genes: dapB (EHW97_08495, A0A3N6X2F2)
  (S)-2,3,4,5-tetrahydrodipicolinate + NADP(+) + H2O = (2S,4S)-4-hydroxy-2,3,4,5-tetrahydrodipicolinate + NADPH + H(+) [RHEA:35331]
  (S)-2,3,4,5-tetrahydrodipicolinate + NAD(+) + H2O = (2S,4S)-4-hydroxy-2,3,4,5-tetrahydrodipicolinate + NADH + H(+) [RHEA:35323]

Sub-pathway: LL-2,6-diaminopimelate from (S)-tetrahydrodipicolinate (succinylase route)
Step 1 of 3: 2,3,4,5-tetrahydropyridine-2,6-dicarboxylate N-succinyltransferase (EC 2.3.1.117). Genes: dapD (EHW97_11070, A0A3N6W614)
  (S)-2,3,4,5-tetrahydrodipicolinate + succinyl-CoA + H2O = (S)-2-succinylamino-6-oxoheptanedioate + CoA [RHEA:17325]

Sub-pathway: DL-2,6-diaminopimelate from LL-2,6-diaminopimelate
Step 1 of 1: diaminopimelate epimerase (EC 5.1.1.7). Genes: dapF (EHW97_11865, A0A3N6W5W7)
  (2S,6S)-2,6-diaminopimelate = meso-2,6-diaminopimelate [RHEA:15393]

Sub-pathway: L-lysine from DL-2,6-diaminopimelate
Step 1 of 1: diaminopimelate decarboxylase (EC 4.1.1.20). Genes: lysA (EHW97_08455, A0A3N6X300)
  meso-2,6-diaminopimelate + H(+) = L-lysine + CO2 [RHEA:15101]
